EMBL GEMs Nitrosomonas aestuarii Nm69: Oxidative Phosphorylation
Organism: Nitrosomonas aestuarii Nm69
15 reactions and 17 genes.
The model file names no subsystems; reactions are grouped by the subsystem or pathway that their identifiers have in BiGG, VMH, KEGG or MetaCyc, so a group may be only a fragment of its pathway.

1. Calcium transport via ABC system (CA2abc), EC 3.6.3.8
   ATP [cytosol] + H2O [cytosol] + Calcium [extracellular space] => ADP [cytosol] + Calcium [cytosol] + H+ [cytosol] + Phosphate [cytosol]
   Genes: WP_090700555.1

2. Glucose dehydrogenase (ubiquinone-8 as acceptor) (periplasm) (GLCDpp)
   Ubiquinone-8 [cytosol] + D-Glucose [periplasm] + H2O [periplasm] => Ubiquinol-8 [cytosol] + D-Gluconate [periplasm] + H+ [periplasm]
   Genes: WP_090701025.1

3. D-lactate dehydrogenase (LDH_D2)
   D-Lactate + Ubiquinone-8 => Pyruvate + Ubiquinol-8  (cytosol)

4. NADH dehydrogenase (menaquinone-8 & 0 protons) (NADH10)
   H+ + Menaquinone 8 + NADH => Menaquinol 8 + NAD+  (cytosol)
   Genes: WP_090702940.1

5. NADH dehydrogenase (ubiquinone-8 ) (NADH5)
   H+ + NADH + Ubiquinone-8 => NAD+ + Ubiquinol-8  (cytosol)
   Genes: WP_090702940.1

6. NADPH Quinone Reductase (Ubiquinone-8) (NADPHQR2)
   H+ + NADPH + Ubiquinone-8 => NADP+ + Ubiquinol-8  (cytosol)
   Genes: WP_090696431.1

7. NAD transhydrogenase (NADTRHD), EC 1.6.1.3
   NAD+ + NADPH => NADH + NADP+  (cytosol)
   Genes: WP_090700153.1 and WP_090700157.1

8. QRr
   H+ + NADPH + Ubiquinone => NADP+ + Ubiquinol  (cytosol)
   Genes: WP_090703695.1

9. NAD(P) transhydrogenase (THD2), EC 1.6.1.1
   NADH [cytosol] + NADP+ [cytosol] + 2 H+ [extracellular space] => 2 H+ [cytosol] + NAD+ [cytosol] + NADPH [cytosol]
   Genes: WP_090700153.1 and WP_090700157.1

10. NAD(P) transhydrogenase (periplasm) (THD2pp), EC 1.6.1.1
   NADH [cytosol] + NADP+ [cytosol] + 2 H+ [periplasm] => 2 H+ [cytosol] + NAD+ [cytosol] + NADPH [cytosol]
   Genes: WP_090700153.1 and WP_090700157.1

11. Thioredoxin reductase (NADPH) (TRDR), EC 1.8.1.9
   H+ + NADPH + Oxidized thioredoxin => NADP+ + Reduced thioredoxin  (cytosol)
   Genes: WP_090697385.1 or WP_090700427.1 or (WP_090697079.1 and WP_090700427.1) or (WP_090697385.1 and WP_090700427.1)

12. CYO1b
   0.5 O2 + 2 Ferrocytochrome c C42H53FeN8O6S2 => H2O + 2 Ferricytochrome c  (cytosol)
   Genes: WP_090701765.1 and WP_090701769.1 and WP_090701772.1 and WP_090701773.1

13. CYO1 KT (CYO1_KT)
   2 H+ [cytosol] + Ubiquinol-8 [cytosol] + 2 Ferricytochrome c [cytosol] => Ubiquinone-8 [cytosol] + 2 H+ [periplasm] + 2 Ferrocytochrome c C42H53FeN8O6S2 [cytosol]
   Genes: WP_090700095.1 and WP_090700097.1 and WP_090700100.1

14. NADH dehydrogenase (demethylmenaquinone-8 & 0 protons) (NADH9)
   2-Demethylmenaquinone 8 + H+ + NADH => 2-Demethylmenaquinol 8 + NAD+  (cytosol)
   Genes: WP_090702940.1

15. Tetrathionate Dehydrogenase Demethylmenaquinol 8 periplasm (TETDHpp2)
   2-Demethylmenaquinol 8 [cytosol] + Tetrathionate [periplasm] => 2-Demethylmenaquinone 8 [cytosol] + 2 H+ [periplasm] + 2 Thiosulfate [periplasm]